Glycogen biosynthesis in Corynebacterium matruchotii ATCC 14266

Class: Glycan biosynthesis. Proteins placed by automatic annotation (unreviewed entries).

Member: glucose-1-phosphate adenylyltransferase (EC 2.7.7.27). Genes: glgC (HMPREF0299_5460, E0DIE9)
  alpha-D-glucose 1-phosphate + ATP + H(+) = ADP-alpha-D-glucose + diphosphate [RHEA:12120]
Other members. Genes: glgB (HMPREF0299_5354, E0DI44)
